Pathway: Valine, leucine and isoleucine degradation - Methylocystis hydrogenophila
KEGG pathway msc00280
Organism: Methylocystis hydrogenophila (Prokaryotes > Bacteria > Alphaproteobacteria > Methylocystis)
Projected from a reference pathway through KEGG orthologs, so not all of it need apply to this organism.
Class: Metabolism > Amino acid metabolism

Leucine degradation, leucine => acetoacetate + acetyl-CoA (module M00036, complete in this genome):
(1) L-Leucine <=> 4-Methyl-2-oxopentanoate. L-Leucine + 2-Oxoglutarate <=> 4-Methyl-2-oxopentanoate + L-Glutamate (R01090, EC 2.6.1.42). Catalysed by branched-chain amino acid aminotransferase: BN69_0190.
(2) 4-Methyl-2-oxopentanoate + Enzyme N6-(lipoyl)lysine => [Dihydrolipoyllysine-residue (2-methylpropanoyl)transferase] S-(3-methylbutanoyl)dihydrolipoyllysine. 4-Methyl-2-oxopentanoate + Thiamin diphosphate <=> 3-Methyl-1-hydroxybutyl-ThPP + CO2 (R07601, EC 1.2.4.4). Catalysed by 2-oxoisovalerate dehydrogenase E1 component subunit alpha: BN69_0998; 2-oxoisovalerate dehydrogenase E1 component subunit beta: BN69_0997. Then: 3-Methyl-1-hydroxybutyl-ThPP + Enzyme N6-(lipoyl)lysine <=> [Dihydrolipoyllysine-residue (2-methylpropanoyl)transferase] S-(3-methylbutanoyl)dihydrolipoyllysine + Thiamin diphosphate (R07602, EC 1.2.4.4). Catalysed by 2-oxoisovalerate dehydrogenase E1 component subunit alpha: BN69_0998; 2-oxoisovalerate dehydrogenase E1 component subunit beta: BN69_0997.
(3) [Dihydrolipoyllysine-residue (2-methylpropanoyl)transferase] S-(3-methylbutanoyl)dihydrolipoyllysine => 3-Methylbutanoyl-CoA + Enzyme N6-(dihydrolipoyl)lysine. 3-Methylbutanoyl-CoA + Enzyme N6-(dihydrolipoyl)lysine <=> CoA + [Dihydrolipoyllysine-residue (2-methylpropanoyl)transferase] S-(3-methylbutanoyl)dihydrolipoyllysine (R04097, EC 2.3.1.168). Catalysed by 2-oxoisovalerate dehydrogenase E2 component (dihydrolipoyl transacylase): BN69_0996.
(4) Enzyme N6-(dihydrolipoyl)lysine => Enzyme N6-(lipoyl)lysine. Enzyme N6-(dihydrolipoyl)lysine + NAD+ <=> Enzyme N6-(lipoyl)lysine + NADH + H+ (R07618, EC 1.8.1.4). Catalysed by dihydrolipoyl dehydrogenase: BN69_0961, BN69_2982.
(5) From the product of step 3: 3-Methylbutanoyl-CoA => 3-Methylcrotonyl-CoA. 3-Methylbutanoyl-CoA + FAD <=> 3-Methylcrotonyl-CoA + FADH2 (R04095, EC 1.3.8.4). Catalysed by isovaleryl-CoA dehydrogenase: BN69_1007.
(6) 3-Methylcrotonyl-CoA => 3-Methylglutaconyl-CoA. ATP + 3-Methylcrotonyl-CoA + HCO3- <=> ADP + Orthophosphate + 3-Methylglutaconyl-CoA (R04138, EC 6.4.1.4). Catalysed by 3-methylcrotonyl-CoA carboxylase alpha subunit: BN69_1004; 3-methylcrotonyl-CoA carboxylase beta subunit: BN69_1006.
(7) 3-Methylglutaconyl-CoA <=> (S)-3-Hydroxy-3-methylglutaryl-CoA. (S)-3-Hydroxy-3-methylglutaryl-CoA <=> 3-Methylglutaconyl-CoA + H2O (R02085, EC 4.2.1.18). Catalysed by methylglutaconyl-CoA hydratase: BN69_1005.
(8) (S)-3-Hydroxy-3-methylglutaryl-CoA => Acetoacetate. (S)-3-Hydroxy-3-methylglutaryl-CoA <=> Acetyl-CoA + Acetoacetate (R01360, EC 4.1.3.4). Catalysed by hydroxymethylglutaryl-CoA lyase: BN69_1003.

Propanoyl-CoA metabolism, propanoyl-CoA => succinyl-CoA (module M00741, complete in this genome):
(1) Propanoyl-CoA => (S)-Methylmalonyl-CoA. ATP + Propanoyl-CoA + HCO3- <=> ADP + Orthophosphate + (S)-Methylmalonyl-CoA (R01859, EC 6.4.1.3). Catalysed by propionyl-CoA carboxylase alpha subunit: BN69_3198; propionyl-CoA carboxylase beta subunit: BN69_0774.
(2) (S)-Methylmalonyl-CoA <=> (R)-Methylmalonyl-CoA. (R)-Methylmalonyl-CoA <=> (S)-Methylmalonyl-CoA (R02765, EC 5.1.99.1). Catalysed by methylmalonyl-CoA/ethylmalonyl-CoA epimerase: BN69_1209.
(3) (R)-Methylmalonyl-CoA <=> Succinyl-CoA (R00833, EC 5.4.99.2). Catalysed by methylmalonyl-CoA mutase: BN69_0753, BN69_3344.

Further reactions:
* 3-Methyl-2-oxobutanoic acid + Thiamin diphosphate => 2-Methyl-1-hydroxypropyl-ThPP. 3-Methyl-2-oxobutanoic acid + Thiamin diphosphate <=> 2-Methyl-1-hydroxypropyl-ThPP + CO2 (R07599, EC 1.2.4.4). Catalysed by 2-oxoisovalerate dehydrogenase E1 component subunit alpha: BN69_0998; 2-oxoisovalerate dehydrogenase E1 component subunit beta: BN69_0997.
* 2-Methyl-1-hydroxypropyl-ThPP + Enzyme N6-(lipoyl)lysine <=> [Dihydrolipoyllysine-residue (2-methylpropanoyl)transferase] S-(2-methylpropanoyl)dihydrolipoyllysine + Thiamin diphosphate (R07600, EC 1.2.4.4). Catalysed by 2-oxoisovalerate dehydrogenase E1 component subunit alpha: BN69_0998; 2-oxoisovalerate dehydrogenase E1 component subunit beta: BN69_0997.
* (S)-3-Methyl-2-oxopentanoic acid + Thiamin diphosphate => 2-Methyl-1-hydroxybutyl-ThPP. (S)-3-Methyl-2-oxopentanoic acid + Thiamin diphosphate <=> 2-Methyl-1-hydroxybutyl-ThPP + CO2 (R07603, EC 1.2.4.4). Catalysed by 2-oxoisovalerate dehydrogenase E1 component subunit alpha: BN69_0998; 2-oxoisovalerate dehydrogenase E1 component subunit beta: BN69_0997.
* Enzyme N6-(lipoyl)lysine + 2-Methyl-1-hydroxybutyl-ThPP => [Dihydrolipoyllysine-residue (2-methylpropanoyl)transferase] S-(2-methylbutanoyl)dihydrolipoyllysine + Thiamin diphosphate. 2-Methyl-1-hydroxybutyl-ThPP + Enzyme N6-(lipoyl)lysine <=> [Dihydrolipoyllysine-residue (2-methylpropanoyl)transferase] S-(2-methylbutanoyl)dihydrolipoyllysine + Thiamin diphosphate (R07604, EC 1.2.4.4). Catalysed by 2-oxoisovalerate dehydrogenase E1 component subunit alpha: BN69_0998; 2-oxoisovalerate dehydrogenase E1 component subunit beta: BN69_0997.
* [Dihydrolipoyllysine-residue (2-methylpropanoyl)transferase] S-(2-methylbutanoyl)dihydrolipoyllysine => (S)-2-Methylbutanoyl-CoA + Enzyme N6-(dihydrolipoyl)lysine. (S)-2-Methylbutanoyl-CoA + Enzyme N6-(dihydrolipoyl)lysine <=> CoA + [Dihydrolipoyllysine-residue (2-methylpropanoyl)transferase] S-(2-methylbutanoyl)dihydrolipoyllysine (R03174, EC 2.3.1.168). Catalysed by 2-oxoisovalerate dehydrogenase E2 component (dihydrolipoyl transacylase): BN69_0996.
* 2-Methylbut-2-enoyl-CoA => (2S,3S)-3-Hydroxy-2-methylbutanoyl-CoA. (2S,3S)-3-Hydroxy-2-methylbutanoyl-CoA <=> 2-Methylbut-2-enoyl-CoA + H2O (R04204, EC 4.2.1.17). Catalysed by enoyl-CoA hydratase: BN69_3665; 3-hydroxyacyl-CoA dehydrogenase / enoyl-CoA hydratase / 3-hydroxybutyryl-CoA epimerase: BN69_3356.
* (2S,3S)-3-Hydroxy-2-methylbutanoyl-CoA <=> 2-Methylacetoacetyl-CoA. (2S,3S)-3-Hydroxy-2-methylbutanoyl-CoA + NAD+ <=> 2-Methylacetoacetyl-CoA + NADH + H+ (R04203, EC 1.1.1.35). Catalysed by 3-hydroxyacyl-CoA dehydrogenase / enoyl-CoA hydratase / 3-hydroxybutyryl-CoA epimerase: BN69_3356.
* Acetyl-CoA <=> Acetoacetyl-CoA. 2 Acetyl-CoA <=> CoA + Acetoacetyl-CoA (R00238, EC 2.3.1.9). Catalysed by acetyl-CoA C-acetyltransferase: BN69_1000, BN69_3068, BN69_3358.
* [Dihydrolipoyllysine-residue (2-methylpropanoyl)transferase] S-(2-methylpropanoyl)dihydrolipoyllysine => 2-Methylpropanoyl-CoA + Enzyme N6-(dihydrolipoyl)lysine. 2-Methylpropanoyl-CoA + Enzyme N6-(dihydrolipoyl)lysine <=> CoA + [Dihydrolipoyllysine-residue (2-methylpropanoyl)transferase] S-(2-methylpropanoyl)dihydrolipoyllysine (R02662, EC 2.3.1.168). Catalysed by 2-oxoisovalerate dehydrogenase E2 component (dihydrolipoyl transacylase): BN69_0996.
* 2-Methylprop-2-enoyl-CoA => (S)-3-Hydroxyisobutyryl-CoA. 2-Methylprop-2-enoyl-CoA + H2O <=> (S)-3-Hydroxyisobutyryl-CoA (R04224, EC 4.2.1.17). Catalysed by enoyl-CoA hydratase: BN69_3665; 3-hydroxyacyl-CoA dehydrogenase / enoyl-CoA hydratase / 3-hydroxybutyryl-CoA epimerase: BN69_3356.
* (S)-3-Hydroxyisobutyrate <=> (S)-Methylmalonate semialdehyde. (S)-3-Hydroxyisobutyrate + NAD+ <=> (S)-Methylmalonate semialdehyde + NADH + H+ (R05066, EC 1.1.1.31). Catalysed by 3-hydroxyisobutyrate dehydrogenase: BN69_0989.
* 3-Methylcrotonyl-CoA <=> 3-Hydroxyisovaleryl-CoA. 3-Hydroxyisovaleryl-CoA <=> 3-Methylcrotonyl-CoA + H2O (R04137, EC 4.2.1.17). Catalysed by enoyl-CoA hydratase: BN69_3665; 3-hydroxyacyl-CoA dehydrogenase / enoyl-CoA hydratase / 3-hydroxybutyryl-CoA epimerase: BN69_3356.
* L-Valine <=> 3-Methyl-2-oxobutanoic acid. L-Valine + 2-Oxoglutarate <=> 3-Methyl-2-oxobutanoic acid + L-Glutamate (R01214, EC 2.6.1.42). Catalysed by branched-chain amino acid aminotransferase: BN69_0190.
* 2-Methyl-3-oxopropanoate => Propanoyl-CoA. 2-Methyl-3-oxopropanoate + CoA + NAD+ <=> Propanoyl-CoA + CO2 + NADH + H+ (R00922, EC 1.2.1.27). Catalysed by malonate-semialdehyde dehydrogenase (acetylating) / methylmalonate-semialdehyde dehydrogenase: BN69_0990.
* L-Isoleucine <=> (S)-3-Methyl-2-oxopentanoic acid. L-Isoleucine + 2-Oxoglutarate <=> (S)-3-Methyl-2-oxopentanoic acid + L-Glutamate (R02199, EC 2.6.1.42). Catalysed by branched-chain amino acid aminotransferase: BN69_0190.

Other genes on the map:
* BN69_1395: 3-hydroxyisobutyrate dehydrogenase

Modules complete in this genome:
* Leucine degradation, leucine => acetoacetate + acetyl-CoA (M00036)
* Propanoyl-CoA metabolism, propanoyl-CoA => succinyl-CoA (M00741)
